MapMan bin: Photosynthesis > photophosphorylation > photosystem II > assembly > assembly factor (HCF106)
Species: Sequoiadendron giganteum
Database: MapMan bin assignment (PLAZA 5.0)
Identifier: 1.1.1.3.4
Parent bin: Photosynthesis > photophosphorylation > photosystem II > assembly

Genes assigned to this bin (1):
- SEGI_07365
